Pathway: Tryptophan metabolism - Fervidibacillus halotolerans
KEGG pathway fhl00380
Organism: Fervidibacillus halotolerans (Prokaryotes > Bacteria > Bacilli > Fervidibacillus)
Projected from a reference pathway through KEGG orthologs, so not all of it need apply to this organism.
Only part of this genome's gene assignments is listed here.
Class: Metabolism > Amino acid metabolism

Reactions
- Indole-3-acetaldehyde => Indole-3-acetate. Indole-3-acetaldehyde + NAD+ + H2O <=> Indole-3-acetate + NADH + H+ (R02678, EC 1.2.1.3). Catalysed by aldehyde dehydrogenase (NAD+): OE105_01900.
- 2-Oxoadipate => Glutaryl-CoA. 2-Oxoadipate + CoA + NAD+ <=> Glutaryl-CoA + CO2 + NADH + H+ (R01933, EC 1.2.1.-). Catalysed by dihydrolipoyl dehydrogenase: lpdA (OE105_03710), lpdA (OE105_07080); 2-oxoglutarate dehydrogenase E2 component (dihydrolipoamide succinyltransferase): odhB (OE105_04045).
- Crotonoyl-CoA => (S)-3-Hydroxybutanoyl-CoA. (S)-3-Hydroxybutanoyl-CoA <=> Crotonoyl-CoA + H2O (R03026, EC 4.2.1.17). Catalysed by enoyl-CoA hydratase: OE105_09655.
- (S)-3-Hydroxybutanoyl-CoA => Acetoacetyl-CoA. (S)-3-Hydroxybutanoyl-CoA + NAD+ <=> Acetoacetyl-CoA + NADH + H+ (R01975, EC 1.1.1.35). Catalysed by 3-hydroxyacyl-CoA dehydrogenase: OE105_00220.
- Acetoacetyl-CoA => Acetyl-CoA. 2 Acetyl-CoA <=> CoA + Acetoacetyl-CoA (R00238, EC 2.3.1.9). Catalysed by acetyl-CoA C-acetyltransferase: OE105_11630.
- 5-Hydroxyindoleacetaldehyde => 5-Hydroxyindoleacetate. 5-Hydroxyindoleacetaldehyde + NAD+ + H2O <=> 5-Hydroxyindoleacetate + H+ + NADH (R04903, EC 1.2.1.3). Catalysed by aldehyde dehydrogenase (NAD+): OE105_01900.
